Organism: Alcaligenes pakistanensis. Proteins placed by automatic annotation (unreviewed entries).

Sub-pathway: N-formimidoyl-L-glutamate from L-histidine
Step 1 of 3: histidine ammonia-lyase (EC 4.3.1.3). Genes: hutH (GCM10010096_24550, A0A8H9IKD0)
  L-histidine = trans-urocanate + NH4(+) [RHEA:21232]
Step 2 of 3: urocanate hydratase (EC 4.2.1.49). Genes: hutU (GCM10010096_24560, A0A8H9IQ55)
  4-imidazolone-5-propanoate = trans-urocanate + H2O [RHEA:13101]
Step 3 of 3: imidazolonepropionase (EC 3.5.2.7). Genes: hutI (GCM10010096_24530, A0A8H9III5)
  4-imidazolone-5-propanoate + H2O = N-formimidoyl-L-glutamate [RHEA:23660]

Pathway: L-histidine degradation into L-glutamate (amino-acid degradation) in Alcaligenes pakistanensis.
